Lipoprotein biosynthesis (signal peptide cleavage) in Qipengyuania soli

Class: Protein modification. Proteins placed by automatic annotation (unreviewed entries).

Other members. Genes: lspA (IRL76_12360, A0A7S8F3U4)
